Menaquinone biosynthesis in Syntrophobacter fumaroxidans MPOB

Genome GCF_000014965.1 (Thermodesulfobacteriota); 7 of 12 orthologous groups present.

- MenH, 2-succinyl-6-hydroxy-2,4-cyclohexadiene-1-carboxylate synthase (COG0596; EC 4.2.99.20): SFUM_RS15420 (WP_011699812.1, 260 aa), SFUM_RS17645 (WP_011700214.1, 268 aa), SFUM_RS18295 (WP_011700338.1, 268 aa)
  5-enolpyruvoyl-6-hydroxy-2-succinyl-cyclohex-3-ene-1-carboxylate = (1R,6R)-6-hydroxy-2-succinyl-cyclohexa-2,4-diene-1-carboxylate + pyruvate
- MenE/FadK, O-succinylbenzoic acid-CoA ligase (COG0318; EC 6.2.1.26): SFUM_RS00580 (WP_011696984.1, 569 aa), SFUM_RS01520 (WP_011697171.1, 498 aa), SFUM_RS04515 (WP_011697738.1, 548 aa), SFUM_RS05845 (WP_011697985.1, 548 aa), SFUM_RS07075 (WP_011698221.1, 523 aa)
  2-succinylbenzoate + ATP + CoA = 2-succinylbenzoyl-CoA + AMP + diphosphate
- FadM, 1,4-dihydroxy-2-naphthoyl-CoA hydrolase (COG0824; EC 3.1.2.28): SFUM_RS06340 (WP_041441878.1, 141 aa), SFUM_RS14705 (WP_011699679.1, 146 aa)
  1,4-dihydroxy-2-naphthoyl-CoA + H2O = 1,4-dihydroxy-2-naphthoate + CoA + H(+)
- MenA, 1,4-dihydroxy-2-naphthoate polyprenyltransferase (COG1575; EC 2.5.1.74): SFUM_RS02105 (WP_011697285.1, 306 aa)
  an all-trans-polyprenyl diphosphate + 1,4-dihydroxy-2-naphthoate + H(+) = a 2-demethylmenaquinol + CO2 + diphosphate
- MqnA, Chorismate dehydratase (COG1427; EC 4.2.1.151): SFUM_RS15965 (WP_011699884.1, 286 aa)
  chorismate = 3-[(1-carboxyvinyl)-oxy]benzoate + H2O
- MtnN, Futalosine hydrolase (COG0775; EC 3.2.2.26): SFUM_RS04500 (WP_011697735.1, 269 aa), SFUM_RS21690 (WP_011698669.1, 298 aa)
  futalosine + H2O = dehypoxanthine futalosine + hypoxanthine
- MqnD, 1,4-dihydroxy-6-naphtoate synthase (COG2107; EC 4.1.-.-): SFUM_RS09375 (WP_011698670.1, 279 aa)
Not found in this genome: MenF (COG1169), MenD (COG1165), MenC (COG1441), MenB (COG0447), Add (COG1816)
